Malonyl-CoA biosynthesis in Oceanospirillum sediminis

Class: Lipid metabolism. Proteins placed by automatic annotation (unreviewed entries).

Sub-pathway: malonyl-CoA from acetyl-CoA
Step 1 of 1: biotin carboxylase (EC 6.3.4.14). Genes: accC (H4O21_17770, A0A839IV13), H4O21_20145 (A0A839IWC2)
  N(6)-biotinyl-L-lysyl-[protein] + hydrogencarbonate + ATP = N(6)-carboxybiotinyl-L-lysyl-[protein] + ADP + phosphate + H(+) [RHEA:13501]
Step 1 of 1: acetyl-CoA carboxytransferase (EC 2.1.3.15). Genes: accA (H4O21_00160, A0A839IKJ6), accD (H4O21_10485, A0A839IPZ9)
  N(6)-carboxybiotinyl-L-lysyl-[protein] + acetyl-CoA = N(6)-biotinyl-L-lysyl-[protein] + malonyl-CoA [RHEA:54728]
